L-valine biosynthesis in Aliidongia dinghuensis

Class: Amino-acid biosynthesis. Proteins placed by automatic annotation (unreviewed entries).

Sub-pathway: L-valine from pyruvate
Step 1 of 4: acetolactate synthase (EC 2.2.1.6). Genes: ilvH (GCM10011611_03480, A0A8J2YPS1), GCM10011611_03470 (A0A8J3E1E4)
  2 pyruvate + H(+) = (2S)-2-acetolactate + CO2 [RHEA:25249]
Step 2 of 4: ketol-acid reductoisomerase (NADP(+)) (EC 1.1.1.86); ketol-acid reductoisomerase [NAD(P)(+)] (EC 1.1.1.383). Genes: ilvC (GCM10011611_03490, A0A8J2YPV7)
  (2R)-2,3-dihydroxy-3-methylbutanoate + NADP(+) = (2S)-2-acetolactate + NADPH + H(+) [RHEA:22068]
  (2R,3R)-2,3-dihydroxy-3-methylpentanoate + NADP(+) = (S)-2-ethyl-2-hydroxy-3-oxobutanoate + NADPH + H(+) [RHEA:13493]
Step 3 of 4: dihydroxy-acid dehydratase (EC 4.2.1.9). Genes: ilvD1 (GCM10011611_39200, A0A8J2YWE6)
  (2R)-2,3-dihydroxy-3-methylbutanoate = 3-methyl-2-oxobutanoate + H2O [RHEA:24809]
  (2R,3R)-2,3-dihydroxy-3-methylpentanoate = (S)-3-methyl-2-oxopentanoate + H2O [RHEA:27694]
Step 4 of 4: branched-chain-amino-acid transaminase (EC 2.6.1.42). Genes: ilvE (GCM10011611_64460, A0A8J3E6X6), ilvK (GCM10011611_65390, A0A8J3E796)
  L-isoleucine + 2-oxoglutarate = (S)-3-methyl-2-oxopentanoate + L-glutamate [RHEA:24801]
  L-valine + 2-oxoglutarate = 3-methyl-2-oxobutanoate + L-glutamate [RHEA:24813]
  L-leucine + 2-oxoglutarate = 4-methyl-2-oxopentanoate + L-glutamate [RHEA:18321]
